# Vesicle trafficking > post-Golgi trafficking > target membrane fusion > membrane fusion complexes > Qc-type SNARE components > SFT12-group component

Organism: Aquilegia oxysepala
Source: MapMan bin assignment (PLAZA 5.0)

Genes assigned to this bin (2):
- Aqoxy1G03155
- Aqoxy6G00672

Identifier: 22.3.5.1.4.5
Parent bin: Vesicle trafficking > post-Golgi trafficking > target membrane fusion > membrane fusion complexes > Qc-type SNARE components
